# Lipid metabolism > fatty acid metabolism > plastidial fatty acid synthase (ptFAS) system > ketoacyl-ACP synthase (ptKAS) activities > ketoacyl-ACP synthase II

Organism: Arabidopsis thaliana
Source: MapMan bin assignment (MapMan store resource 532)

Genes assigned to this bin (1):
- FAB1 (fatty acid biosynthesis 1)

Identifier: 5.1.4.2.2
Parent bin: Lipid metabolism > fatty acid metabolism > plastidial fatty acid synthase (ptFAS) system > ketoacyl-ACP synthase (ptKAS) activities
